A KEGG organism pathway
Organism: Thermacetogenium phaeum (Prokaryotes > Bacteria > Clostridia > Thermacetogenium)
Derived from the reference map by orthology, which does not show that the pathway is active here.

Reactions
* L-Glutamate => L-Glutamyl 5-phosphate. ATP + L-Glutamate <=> ADP + L-Glutamyl 5-phosphate (R00239, EC 2.7.2.11). Catalysed by glutamate 5-kinase: prob (Tph_c21560).
* L-Glutamyl 5-phosphate => L-Glutamate 5-semialdehyde. L-Glutamate 5-semialdehyde + Orthophosphate + NADP+ <=> L-Glutamyl 5-phosphate + NADPH + H+ (R03313, EC 1.2.1.41). Catalysed by glutamate-5-semialdehyde dehydrogenase: proA (Tph_c21550).

This pathway is Carbapenem biosynthesis - Thermacetogenium phaeum.
KEGG pathway tpz00332
Class: Metabolism > Biosynthesis of other secondary metabolites

Carbapenems are broad-spectrum beta-lactam antibiotics, which are often considered as the antibiotics of last resort. A naturally occurring carbapenem, thienamycin, was first discovered in Streptomyces cattleya. This diagram shows how a simple carbapenem, carbapenem-3-carboxylate, is synthesized from malonyl-CoA and pyrroline-5-carboxylate. For structurally complex carbapenems, such as thienamycin, olivanic acid, epi-thienamycin and carbapenems of the OA-6129 group, uncertainty remains about the mechanism and timing for the inversion of the C-5 carbapenam bridgehead, the desaturation of the C-2/C-3 bond and the attachment of the C-2 and C-6 side chains.
